Cofactor and Prosthetic Group Biosynthesis in Pseudorhodobacter wandonensis KCTC 23672
Subsystem of EMBL GEMs Pseudorhodobacter wandonensis KCTC 23672, a genome-scale metabolic model of Pseudorhodobacter wandonensis KCTC 23672. It holds 124 reactions and 109 genes.
The model file names no subsystems; reactions are grouped by the subsystem or pathway that their identifiers have in BiGG, VMH, KEGG or MetaCyc, so a group may be only a fragment of its pathway.

1. 4-aminobenzoate synthase, EC 4.1.3.38
   4-amino-4-deoxychorismate => 4-Aminobenzoate + H+ + Pyruvate  (cytosol)
   Genes: WP_082223944.1

2. Dihydropteroate synthase, EC 2.5.1.15
   4-Aminobenzoate + 6-hydroxymethyl-dihydropterin pyrophosphate => Dihydropteroate + Diphosphate  (cytosol)
   Genes: WP_050523275.1

3. Dihydrofolate synthase, EC 6.3.2.17
   ATP + Dihydropteroate + L-Glutamate => ADP + 7,8-Dihydrofolate + H+ + Phosphate  (cytosol)
   Genes: WP_050521701.1 or WP_050523275.1

4. Dihydrofolate reductase, EC 1.5.1.3
   7,8-Dihydrofolate + H+ + NADPH <=> NADP+ + 5,6,7,8-Tetrahydrofolate  (cytosol)
   Genes: WP_050522125.1

5. 1-deoxy-D-xylulose 5-phosphate synthase, EC 2.2.1.7
   Glyceraldehyde 3-phosphate + H+ + Pyruvate => CO2 + 1-deoxy-D-xylulose 5-phosphate  (cytosol)
   Genes: WP_050521634.1

6. 1-deoxy-D-xylulose reductoisomerase, EC 1.1.1.267
   1-deoxy-D-xylulose 5-phosphate + H+ + NADPH => 2-C-methyl-D-erythritol 4-phosphate + NADP+  (cytosol)
   Genes: WP_050522451.1

7. 2-C-methyl-D-erythritol 4-phosphate cytidylyltransferase, EC 2.7.7.60
   2-C-methyl-D-erythritol 4-phosphate + CTP + H+ => 4-(cytidine 5'-diphospho)-2-C-methyl-D-erythritol + Diphosphate  (cytosol)
   Genes: WP_050522367.1

8. 4-(cytidine 5'-diphospho)-2-C-methyl-D-erythritol kinase, EC 2.7.1.148
   4-(cytidine 5'-diphospho)-2-C-methyl-D-erythritol + ATP => 2-phospho-4-(cytidine 5'-diphospho)-2-C-methyl-D-erythritol + ADP + H+  (cytosol)
   Genes: WP_050523970.1

9. 2-C-methyl-D-erythritol 2,4-cyclodiphosphate synthase, EC 4.6.1.12
   2-phospho-4-(cytidine 5'-diphospho)-2-C-methyl-D-erythritol => 2-C-methyl-D-erythritol 2,4-cyclodiphosphate + CMP  (cytosol)
   Genes: WP_050522368.1

10. 2C-methyl-D-erythritol 2,4 cyclodiphosphate dehydratase
   2-C-methyl-D-erythritol 2,4-cyclodiphosphate + NADH => 1-hydroxy-2-methyl-2-(E)-butenyl 4-diphosphate + H2O + NAD+  (cytosol)
   Genes: WP_050523813.1

11. 1-hydroxy-2-methyl-2-(E)-butenyl 4-diphosphate reductase (dmpp), EC 1.17.1.2
   H+ + 1-hydroxy-2-methyl-2-(E)-butenyl 4-diphosphate + NADH => Dimethylallyl diphosphate + H2O + NAD+  (cytosol)
   Genes: WP_050524130.1 or WP_082224051.1

12. Dimethylallyltranstransferase, EC 2.5.1.1
   Dimethylallyl diphosphate + Isopentenyl diphosphate => Geranyl diphosphate + Diphosphate  (cytosol)
   Genes: WP_050523969.1 or WP_082223862.1

13. Geranyltranstransferase, EC 2.5.1.10
   Geranyl diphosphate + Isopentenyl diphosphate => Farnesyl diphosphate + Diphosphate  (cytosol)
   Genes: WP_050523969.1 or WP_082223862.1

14. Heme O synthase, EC 2.5.1.-
   Farnesyl diphosphate + H2O + Protoheme => Heme O + Diphosphate  (cytosol)
   Genes: WP_050523243.1

15. Octaprenyl pyrophosphate synthase, EC 2.5.1.90
   Farnesyl diphosphate + 5 Isopentenyl diphosphate => All-trans-Octaprenyl diphosphate + 5 Diphosphate  (cytosol)
   Genes: WP_050523969.1

16. 1,4-dihydroxy-2-naphthoate octaprenyltransferase
   1,4-Dihydroxy-2-naphthoate + All-trans-Octaprenyl diphosphate => 2-Demethylmenaquinone 8 + CO2 + H+ + Diphosphate  (cytosol)

17. S-adenosylmethione:2-demethylmenaquinone methyltransferase
   2-Demethylmenaquinone 8 + S-Adenosyl-L-methionine => S-Adenosyl-L-homocysteine + H+ + Menaquinone 8  (cytosol)
   Genes: WP_050521995.1 or WP_050524667.1

18. Hydroxybenzoate octaprenyltransferase, EC 2.5.1.39
   4-Hydroxybenzoate + All-trans-Octaprenyl diphosphate => 3-Octaprenyl-4-hydroxybenzoate + Diphosphate  (cytosol)
   Genes: WP_050524303.1

19. Octaprenyl-hydroxybenzoate decarboxylase, EC 4.1.1.98
   3-Octaprenyl-4-hydroxybenzoate + H+ => 2-Octaprenylphenol + CO2  (cytosol)

20. 2-Octaprenylphenol hydroxylase
   2-Octaprenylphenol + 0.5 O2 => 2-Octaprenyl-6-hydroxyphenol  (cytosol)
   Genes: WP_050524668.1

21. Undecaprenyl diphosphate synthase, EC 2.5.1, 2.5.1.31, 2.5.1.
   Farnesyl diphosphate + 8 Isopentenyl diphosphate => 8 Diphosphate + Undecaprenyl diphosphate  (cytosol)
   Genes: WP_082223929.1

22. Isopentenyl-diphosphate D-isomerase, EC 5.3.3.2
   Isopentenyl diphosphate <=> Dimethylallyl diphosphate  (cytosol)
   Genes: WP_050523673.1

23. 1-hydroxy-2-methyl-2-(E)-butenyl 4-diphosphate reductase (ipdp), EC 1.17.1.2
   H+ + 1-hydroxy-2-methyl-2-(E)-butenyl 4-diphosphate + NADH => H2O + Isopentenyl diphosphate + NAD+  (cytosol)
   Genes: WP_050524130.1 or WP_082224051.1

24. Pyridoxine 5'-phosphate synthase
   1-deoxy-D-xylulose 5-phosphate + NAD+ + O-Phospho-4-hydroxy-L-threonine => CO2 + H+ + 2 H2O + NADH + Pyridoxine 5'-phosphate + Phosphate  (cytosol)
   Genes: WP_050523777.1 and WP_050524248.1

25. Pyridoxine 5'-phosphate oxidase, EC 1.4.3.5
   O2 + Pyridoxine 5'-phosphate => Hydrogen peroxide + Pyridoxal 5'-phosphate  (cytosol)
   Genes: WP_050523763.1

26. D-alanine transaminase
   D-Alanine + Pyridoxal 5'-phosphate => Pyridoxamine 5'-phosphate + Pyruvate  (cytosol)
   Genes: WP_050523049.1

27. Hypothetical enyme, EC 3.1.3.74
   H2O + Pyridoxamine 5'-phosphate => Phosphate + Pyridoxamine  (cytosol)

28. Pyridoxamine 5'-phosphate oxidase, EC 1.4.3.5
   H2O + O2 + Pyridoxamine 5'-phosphate => Hydrogen peroxide + Ammonium + Pyridoxal 5'-phosphate  (cytosol)
   Genes: WP_050523763.1

29. Alanine transaminase
   L-Alanine + Pyridoxal 5'-phosphate => Pyridoxamine 5'-phosphate + Pyruvate  (cytosol)
   Genes: WP_050523049.1

30. Thiazole phosphate synthesis
   ATP + L-Cysteine + 1-deoxy-D-xylulose 5-phosphate + L-Tyrosine => 4-Methyl-5-(2-phosphoethyl)-thiazole + L-Alanine + AMP + CO2 + H+ + H2O + Diphosphate + 4-Hydroxy-benzyl alcohol  (cytosol)
   Genes: WP_050521914.1

31. Thiamine-phosphate diphosphorylase, EC 2.5.1.3
   2-Methyl-4-amino-5-hydroxymethylpyrimidine diphosphate + 4-Methyl-5-(2-phosphoethyl)-thiazole + H+ => Diphosphate + Thiamin monophosphate  (cytosol)
   Genes: WP_050521967.1

32. Thiamine-phosphate kinase, EC 2.7.4.16
   ATP + Thiamin monophosphate => ADP + Thiamine diphosphate  (cytosol)

33. S-adenosylmethione:2-demthylmenaquinole methyltransferase (menaquinone 8), EC 2.1.1.163
   2-Demethylmenaquinol 8 + S-Adenosyl-L-methionine => S-Adenosyl-L-homocysteine + H+ + Menaquinol 8  (cytosol)
   Genes: WP_050524667.1

34. Biotin synthase, EC 2.8.1.6
   Dethiobiotin + 2 Sulfur <=> Biotin + Hydrogen sulfide  (cytosol)

35. Cyclic pyranopterin monophosphate synthase, EC 4.1.99.18
   GTP + H2O => Cyclic pyranopterin monophosphate + Diphosphate  (cytosol)
   Genes: (WP_050523192.1 and WP_050523753.1) or (WP_050523701.1 and WP_050523753.1)

36. Molybdopterin synthase
   Cyclic pyranopterin monophosphate + Cu2+ + 2 MoaD Protein with thiocarboxylate => 5 H+ + 2 MoaD Protein with carboxylate + Molybdopterin  (cytosol)
   Genes: WP_050524652.1 and WP_050524864.1

37. Molybdopterin synthase sulfurylase
   ATP + H+ + MoaD Protein with carboxylate => MoaD Protein with bound AMP + Diphosphate  (cytosol)

38. MoaD sulfuration (nadh, assumed)
   IscS with bound sulfur + MoaD Protein with bound AMP + NADH => AMP + IscS sulfur acceptor protein + MoaD Protein with thiocarboxylate + NAD+  (cytosol)
   Genes: WP_050524081.1 and WP_050524864.1

39. ISC Cysteine desulfuration
   L-Cysteine + IscS sulfur acceptor protein => L-Alanine + IscS with bound sulfur  (cytosol)
   Genes: WP_050524081.1

40. Molybdopterin adenylyltransferase, EC 2.7.7.75
   ATP + H+ + Molybdopterin => Adenylated molybdopterin + Diphosphate  (cytosol)
   Genes: WP_050524324.1

41. Bis-molybdenum cofactor synthase
   Molybdenum cofactor + Adenylated molybdopterin => AMP + Bis-molybdenum cofactor + Cu2+  (cytosol)
   Genes: WP_050523190.1 or WP_050523752.1

42. Bis-molybdopterin guanine dinucleotide synthase (single GDP)
   Bis-molybdenum cofactor + GTP + H+ => Bis-molybdopterin mono-guanine dinucleotide + Diphosphate  (cytosol)
   Genes: WP_050521590.1 or WP_050521591.1 or WP_050521592.1

43. Bis-molybdopterin guanine dinucleotide synthase
   Bis-molybdopterin mono-guanine dinucleotide + GTP + H+ => Bis-molybdopterin guanine dinucleotide + Diphosphate  (cytosol)
   Genes: WP_050521590.1 or WP_050521591.1 or WP_050521592.1

44. Molybdenum cofactor synthase
   2 H+ + Molybdate + Adenylated molybdopterin => AMP + Cu2+ + H2O + Molybdenum cofactor  (cytosol)
   Genes: WP_050523190.1 or WP_050523752.1

45. 3,4-Dihydroxy-2-butanone-4-phosphate synthase, EC 4.1.99.12
   D-Ribulose 5-phosphate => 3,4-dihydroxy-2-butanone 4-phosphate + Formate + H+  (cytosol)
   Genes: WP_050523140.1 or WP_050523237.1

46. Riboflavin synthase, EC 2.5.1.78
   4-(1-D-Ribitylamino)-5-aminouracil + 3,4-dihydroxy-2-butanone 4-phosphate => 6,7-Dimethyl-8-(1-D-ribityl)lumazine + 2 H2O + Phosphate  (cytosol)
   Genes: WP_050524508.1 or (WP_050523235.1 and WP_050524508.1)

47. Riboflavin synthase, EC 2.5.1.9
   2 6,7-Dimethyl-8-(1-D-ribityl)lumazine => 4-(1-D-Ribitylamino)-5-aminouracil + Riboflavin  (cytosol)
   Genes: WP_050523235.1 or WP_050523238.1 or WP_050524508.1 or (WP_050523235.1 and WP_050524508.1)

48. Riboflavin kinase, EC 2.7.1.26
   ATP + Riboflavin => ADP + FMN + H+  (cytosol)
   Genes: WP_050524748.1 or WP_050525018.1

49. FMN adenylyltransferase, EC 2.7.7.2
   ATP + FMN + H+ => FAD + Diphosphate  (cytosol)
   Genes: WP_050525018.1

50. FMN reductase, EC 1.5.1.42
   FMN + H+ + NADH => Reduced FMN + NAD+  (cytosol)
   Genes: WP_050523149.1

51. 1,4-dihydroxy-2-napthoyl-CoA synthase
   H+ + O-Succinylbenzoyl-CoA => 1,4-dihydroxy-2-napthoyl-CoA + H2O  (cytosol)

52. 1,4-dihydroxy-2-napthoyl-CoA thioesterase
   1,4-dihydroxy-2-napthoyl-CoA + H2O => CoA + 1,4-Dihydroxy-2-naphthoate + H+  (cytosol)
   Genes: WP_050522997.1

53. Erythrose 4-phosphate dehydrogenase, EC 1.2.1.72
   D-Erythrose 4-phosphate + H2O + NAD+ <=> 4-Phospho-D-erythronate + 2 H+ + NADH  (cytosol)
   Genes: WP_050523838.1

54. Erythronate 4-phosphate (4per) dehydrogenase, EC 1.1.1.290
   4-Phospho-D-erythronate + NAD+ <=> H+ + NADH + 2-Oxo-3-hydroxy-4-phosphobutanoate  (cytosol)
   Genes: WP_050522012.1

55. O-Phospho-4-hydroxy-L-threonine:2-oxoglutarate aminotransferase, EC 2.6.1.52
   L-Glutamate + 2-Oxo-3-hydroxy-4-phosphobutanoate <=> 2-Oxoglutarate + O-Phospho-4-hydroxy-L-threonine  (cytosol)

56. 4-Hydroxy-L-threonine synthase, EC 4.2.3.1
   H2O + O-Phospho-4-hydroxy-L-threonine => 4-Hydroxy-L-threonine + Phosphate  (cytosol)
   Genes: WP_050523248.1

57. 4-Hydroxy-L-threonine kinase, EC 2.7.1
   4-Hydroxy-L-threonine + ATP => ADP + H+ + O-Phospho-4-hydroxy-L-threonine  (cytosol)

58. GDP diphosphokinase, EC 2.7.6.5
   ATP + GDP => AMP + H+ + Guanosine 3',5'-bis(diphosphate)  (cytosol)
   Genes: WP_050524125.1

59. Guanosine-3',5'-bis(diphosphate) 3'-diphosphatase, EC 3.1.7.2
   H2O + Guanosine 3',5'-bis(diphosphate) => GDP + Diphosphate  (cytosol)
   Genes: WP_050524125.1

60. Gamma-glutamylcysteine synthetase, EC 6.3.2.2
   ATP + L-Cysteine + L-Glutamate => ADP + Gamma-L-Glutamyl-L-cysteine + H+ + Phosphate  (cytosol)

61. Glutathione synthetase, EC 6.3.2.3
   ATP + Gamma-L-Glutamyl-L-cysteine + Glycine => ADP + Reduced glutathione + H+ + Phosphate  (cytosol)
   Genes: WP_050525042.1

62. Formaldehyde glutathione ligase (spontaneous), EC 4.4.1.22
   Formaldehyde + Reduced glutathione <=> Hydroxymethylglutathione  (cytosol)
   Genes: none (spontaneous)

63. Formaldehyde dehydrogenase, EC 1.1.1, 1.1.1.284
   Hydroxymethylglutathione + NAD+ <=> S-Formylglutathione + H+ + NADH  (cytosol)
   Genes: WP_050523596.1

64. S-Formylglutathione hydralase, EC 3.1.2.12
   S-Formylglutathione + H2O => Formate + Reduced glutathione + H+  (cytosol)
   Genes: WP_050524823.1

65. Glutathione oxidoreductase, EC 1.8.1.7
   Oxidized glutathione + H+ + NADPH <=> 2 Reduced glutathione + NADP+  (cytosol)
   Genes: WP_050522558.1

66. GTP cyclohydrolase I, EC 3.5.4.16
   GTP + H2O => 2-Amino-4-hydroxy-6-(erythro-1,2,3-trihydroxypropyl)dihydropteridine triphosphate + Formate + H+  (cytosol)
   Genes: WP_050523269.1

67. Dihydroneopterin triphosphate pyrophosphatase, EC 3.6.1.67
   2-Amino-4-hydroxy-6-(erythro-1,2,3-trihydroxypropyl)dihydropteridine triphosphate + H2O => Dihydroneopterin monophosphate + H+ + Diphosphate  (cytosol)
   Genes: WP_050521578.1 or WP_050521846.1 or WP_050522016.1 or WP_050523936.1 or WP_050524843.1

68. Dihydroneopterin monophosphate dephosphorylase, EC 3.6.1.-
   Dihydroneopterin monophosphate + H2O => Dihydroneopterin + Phosphate  (cytosol)
   Genes: WP_050521846.1 or WP_050522016.1 or WP_050523936.1 or WP_050525112.1

69. Dihydroneopterin aldolase reversible, EC 4.1.2.25
   Dihydroneopterin <=> 6-hydroxymethyl dihydropterin + Glycolaldehyde  (cytosol)
   Genes: WP_050523009.1 or WP_050523274.1

70. 6-hydroxymethyl-dihydropterin pyrophosphokinase, EC 2.7.6.3
   6-hydroxymethyl dihydropterin + ATP => 6-hydroxymethyl-dihydropterin pyrophosphate + AMP + H+  (cytosol)

71. GTP cyclohydrolase II (25drapp), EC 3.5.4.25
   GTP + 3 H2O => 2,5-Diamino-6-(ribosylamino)-4-(3H)-pyrimidinone 5'-phosphate + Formate + 2 H+ + Diphosphate  (cytosol)
   Genes: WP_050523140.1 or WP_050523237.1

72. Diaminohydroxyphosphoribosylaminopryrimidine deaminase (25drapp), EC 3.5.4.26
   2,5-Diamino-6-(ribosylamino)-4-(3H)-pyrimidinone 5'-phosphate + H+ + H2O => 5-Amino-6-(5'-phosphoribosylamino)uracil + Ammonium  (cytosol)
   Genes: WP_050522815.1

73. 5-amino-6-(5-phosphoribosylamino)uracil reductase, EC 1.1.1.193
   5-Amino-6-(5'-phosphoribosylamino)uracil + H+ + NADPH => 5-Amino-6-(5'-phosphoribitylamino)uracil + NADP+  (cytosol)
   Genes: WP_050522815.1

74. Pyrimidine phosphatase, EC 3.1.3.-
   5-Amino-6-(5'-phosphoribitylamino)uracil + H2O => 4-(1-D-Ribitylamino)-5-aminouracil + Phosphate  (cytosol)

75. GTP diphosphokinase, EC 2.7.6.5
   ATP + GTP => AMP + Guanosine 3'-diphosphate 5'-triphosphate + H+  (cytosol)
   Genes: WP_050524125.1

76. Guanosine 3'-diphosphate 5'-triphosphate 3'-diphosphatase, EC 3.1.7.2
   Guanosine 3'-diphosphate 5'-triphosphate + H2O => GTP + Diphosphate  (cytosol)
   Genes: WP_050524125.1

77. Hydroxyethylthiazole kinase, EC 2.7.1.50
   4-Methyl-5-(2-hydroxyethyl)-thiazole + ATP => 4-Methyl-5-(2-phosphoethyl)-thiazole + ADP + H+  (cytosol)

78. Hydroxymethylpyrimidine kinase (ATP), EC 2.7.1.49
   4-Amino-5-hydroxymethyl-2-methylpyrimidine + ATP => 4-Amino-2-methyl-5-phosphomethylpyrimidine + ADP + H+  (cytosol)
   Genes: WP_050521967.1

79. Phosphomethylpyrimidine kinase, EC 2.7.4.7
   4-Amino-2-methyl-5-phosphomethylpyrimidine + ATP => 2-Methyl-4-amino-5-hydroxymethylpyrimidine diphosphate + ADP  (cytosol)
   Genes: WP_050521967.1

80. Isochorismate synthase, EC 5.4.4.2
   Chorismate <=> Isochorismate  (cytosol)

81. Isochorismatase, EC 3.3.2.1
   H2O + Isochorismate => 2,3-Dihydro-2,3-dihydroxybenzoate + Pyruvate  (cytosol)

82. 2,3-dihydro-2,3-dihydroxybenzoate dehydrogenase, EC 1.3.1.28
   2,3-Dihydro-2,3-dihydroxybenzoate + NAD+ <=> 2,3-Dihydroxybenzoate + H+ + NADH  (cytosol)
   Genes: WP_050522054.1 or WP_050523171.1

83. 2,3-dihydroxybenzoate adenylate synthase, EC 2.7.7.58
   2,3-Dihydroxybenzoate + ATP + H+ => (2,3-Dihydroxybenzoyl)adenylate + Diphosphate  (cytosol)

84. Enterochelin synthase
   3 (2,3-Dihydroxybenzoyl)adenylate + 3 L-seryl-AMP => 6 AMP + Enterochelin + 9 H+  (cytosol)
   Genes: WP_050524814.1

85. Lipoyl(octanoyl) transferase
   H+ + Octanoyl-ACP (n-C8:0ACP) => Acyl carrier protein + Octanoate (protein bound)  (cytosol)
   Genes: WP_050523499.1

86. Lipoate synthase
   [4Fe-4S] iron-sulfur cluster + 2 S-Adenosyl-L-methionine + H+ + NAD+ + Octanoate (protein bound) => [2Fe-2S] iron-sulfur cluster + 2 5'-Deoxyadenosine + 2 Fe2+ + Lipoate (protein bound) + 2 L-Methionine + NADH  (cytosol)
   Genes: WP_050522378.1

87. Biotin synthase
   [2Fe-2S] iron-sulfur cluster + S-Adenosyl-L-methionine + Dethiobiotin => [2Fe-1S] desulfurated iron-sulfur cluster + Biotin + 5'-Deoxyadenosine + H+ + L-Methionine  (cytosol)

88. SUF [2Fe-2S] regeneration
   [2Fe-1S] desulfurated iron-sulfur cluster + ATP + H2O + SufBCD scaffold complex + SufSE with bound sulfur => ADP + 5 H+ + Phosphate + SufBCD with bound [2Fe-2S] cluster + SufSE sulfur acceptor complex  (cytosol)
   Genes: WP_050522319.1 and WP_050522321.1 and WP_050522322.1 and WP_050522681.1 and WP_050522722.1

89. SUF [2Fe-2S] Synthesis II
   ATP + FADH2 + 2 Fe2+ + H2O + SufBCD with bound [2Fe-2S] cluster + 2 SufSE with bound sulfur => ADP + FAD + 7 H+ + Phosphate + SufBCD with two bound [2Fe-2S] clusters + 2 SufSE sulfur acceptor complex  (cytosol)

90. SUF [4Fe-4S] Reduction
   FADH2 + 2 H+ + SufBCD with two bound [2Fe-2S] clusters => FAD + SufBCD with bound [4Fe-4S] cluster  (cytosol)
   Genes: WP_050522319.1 and WP_050522321.1 and WP_050522322.1

91. SUF [4Fe-4S] Transfer
   4 H+ + SufBCD with bound [4Fe-4S] cluster => [4Fe-4S] iron-sulfur cluster + SufBCD scaffold complex  (cytosol)
   Genes: WP_050522231.1 and WP_050522319.1 and WP_050522321.1 and WP_050522322.1

92. SUF Cysteine desulfuration
   L-Cysteine + SufSE sulfur acceptor complex => L-Alanine + SufSE with bound sulfur  (cytosol)
   Genes: WP_050522681.1 and WP_050522722.1

93. SUF [2Fe-2S] Transfer
   4 H+ + SufBCD with bound [2Fe-2S] cluster => [2Fe-2S] iron-sulfur cluster + SufBCD scaffold complex  (cytosol)
   Genes: WP_050522231.1 and WP_050522319.1 and WP_050522321.1 and WP_050522322.1

94. 5'-deoxyadenosine nuclosidase
   5'-Deoxyadenosine + H2O => 5'-deoxyribose + Adenine  (cytosol)

95. Ferrochelatase, EC 4.99.1.1
   Fe2+ + Protoporphyrin => 2 H+ + Protoheme  (cytosol)
   Genes: WP_050524489.1

96. Sirohydrochlorin ferrochelatase, EC 4.99.1.4
   Fe2+ + Sirohydrochlorin => 3 H+ + Siroheme  (cytosol)
   Genes: WP_050522161.1 or WP_050524918.1

97. 3-methyl-2-oxobutanoate hydroxymethyltransferase, EC 2.1.2.11
   3-Methyl-2-oxobutanoate + H2O + 5,10-Methylenetetrahydrofolate => 2-Dehydropantoate + 5,6,7,8-Tetrahydrofolate  (cytosol)
   Genes: WP_050522076.1

98. 2-dehydropantoate 2-reductase, EC 1.1.1.169
   2-Dehydropantoate + H+ + NADPH => NADP+ + (R)-Pantoate  (cytosol)
   Genes: WP_050523495.1

99. Pantothenate synthase, EC 6.3.2.1
   Beta-Alanine + ATP + (R)-Pantoate => AMP + H+ + (R)-Pantothenate + Diphosphate  (cytosol)

100. Pantothenate kinase, EC 2.7.1.33
   ATP + (R)-Pantothenate => D-4'-Phosphopantothenate + ADP + H+  (cytosol)
   Genes: WP_050522763.1

101. NAD diphosphatase, EC 3.6.1.9
   H2O + NAD+ => AMP + 2 H+ + NMN  (cytosol)
   Genes: WP_050522440.1 or WP_050524878.1

102. Nicotinamide-nucleotide adenylyltransferase, EC 2.7.7.18
   ATP + H+ + NMN => NAD+ + Diphosphate  (cytosol)
   Genes: WP_050523085.1

103. NAD kinase, EC 2.7.1.23
   ATP + NAD+ => ADP + H+ + NADP+  (cytosol)
   Genes: WP_050523048.1

104. NAD synthase (nh3), EC 6.3.1.5
   ATP + Deamino-NAD+ + Ammonium => AMP + H+ + NAD+ + Diphosphate  (cytosol)
   Genes: WP_050523333.1

105. Nicotinamidase, EC 3.5.1.19
   H2O + Nicotinamide => Nicotinate + Ammonium  (cytosol)
   Genes: WP_050521729.1

106. Nicotinic acid mononucleotide pyrophosphorylase, EC 6.3.4.21
   ATP + H2O + Nicotinate + 5-Phospho-alpha-D-ribose 1-diphosphate => ADP + Nicotinate D-ribonucleotide + Phosphate + Diphosphate  (cytosol)
   Genes: WP_050521728.1

107. Phosphopantothenoylcysteine decarboxylase, EC 4.1.1.36
   N-((R)-4-Phosphopantothenoyl)-L-cysteine + H+ => CO2 + Pantetheine 4'-phosphate  (cytosol)
   Genes: WP_050525049.1

108. Pantetheine-phosphate adenylyltransferase, EC 2.7.7.3
   ATP + H+ + Pantetheine 4'-phosphate => Dephospho-CoA + Diphosphate  (cytosol)
   Genes: WP_050523836.1

109. Dephospho-CoA kinase, EC 2.7.1.24
   ATP + Dephospho-CoA => ADP + CoA + H+  (cytosol)
   Genes: WP_050524462.1

110. Pyridoxal kinase, EC 2.7.1.35
   ATP + Pyridoxal => ADP + H+ + Pyridoxal 5'-phosphate  (cytosol)

111. Ribosylnicotinamide kinase, EC 2.7.1.22
   ATP + N Ribosylnicotinamide C11H15N2O5 => ADP + H+ + NMN  (cytosol)
   Genes: WP_050523938.1

112. (L-seryl)adenylate synthase
   ATP + H+ + L-Serine <=> Diphosphate + L-seryl-AMP  (cytosol)
   Genes: WP_050523573.1 or WP_082224088.1

113. Coproporphyrinogen oxidase (O2 required), EC 1.3.3.3
   Coproporphyrinogen III + 2 H+ + O2 => 2 CO2 + 2 H2O + Protoporphyrinogen IX  (cytosol)
   Genes: WP_050523672.1

114. Protoporphyrinogen oxidase (aerobic), EC 1.3.3.4
   1.5 O2 + Protoporphyrinogen IX => 3 H2O + Protoporphyrin  (cytosol)
   Genes: WP_050523614.1 or WP_050523774.1 or WP_050524465.1

115. Oxygen Independent coproporphyrinogen-III oxidase, EC 1.3.99.22
   2 S-Adenosyl-L-methionine + Coproporphyrinogen III => 2 CO2 + 2 5'-Deoxyadenosine + 2 L-Methionine + Protoporphyrinogen IX  (cytosol)
   Genes: WP_050524468.1 or WP_050524769.1

116. Glutamate-1-semialdehyde aminotransferase, EC 5.4.3.8
   L-Glutamate 1-semialdehyde <=> 5-Amino-4-oxopentanoate  (cytosol)
   Genes: WP_050524174.1

117. Porphobilinogen synthase, EC 4.2.1.24
   2 5-Amino-4-oxopentanoate => H+ + 2 H2O + Porphobilinogen  (cytosol)
   Genes: WP_050522358.1

118. Hydroxymethylbilane synthase, EC 4.3.1.8
   H2O + 4 Porphobilinogen => Hydroxymethylbilane + 4 Ammonium  (cytosol)
   Genes: WP_050522878.1

119. Uroporphyrinogen-III synthase, EC 4.2.1.75
   Hydroxymethylbilane => H2O + Uroporphyrinogen III  (cytosol)
   Genes: WP_050524918.1

120. Uroporphyrinogen methyltransferase, EC 2.1.1.107
   2 S-Adenosyl-L-methionine + Uroporphyrinogen III => 2 S-Adenosyl-L-homocysteine + Dihydrosirohydrochlorin + H+  (cytosol)
   Genes: WP_050522161.1 or WP_050524918.1

121. Sirohydrochlorin dehydrogenase (NAD), EC 1.3.1.76
   Dihydrosirohydrochlorin + NAD+ => H+ + NADH + Sirohydrochlorin  (cytosol)
   Genes: WP_050522161.1 or WP_050524918.1

122. Uroporphyrinogen decarboxylase (uroporphyrinogen III), EC 4.1.1.37
   4 H+ + Uroporphyrinogen III => 4 CO2 + Coproporphyrinogen III  (cytosol)
   Genes: WP_050522877.1

123. Glutamyl-tRNA reductase, EC 1.2.1.70
   L-Glutamyl-tRNA(Glu) + H+ + NADPH => L-Glutamate 1-semialdehyde + NADP+ + TRNA (Glu)  (cytosol)

124. Glutamyl-tRNA synthetase, EC 6.1.1.24
   ATP + L-Glutamate + TRNA (Glu) => AMP + L-Glutamyl-tRNA(Glu) + Diphosphate  (cytosol)
   Genes: WP_050522436.1 or WP_050523334.1 or WP_050523750.1